Exchange and demand reactions in Lactobacillus mellifer Bin4
Subsystem of EMBL GEMs Lactobacillus mellifer Bin4, a genome-scale metabolic model of Lactobacillus mellifer Bin4. It holds 138 reactions.

Boundary reactions, extracellular space, both ways: D-Glucose; H2O; 2',3'-Cyclic AMP; 2',3'-Cyclic CMP; 2',3'-Cyclic GMP; 2',3'-Cyclic UMP; 2-Dehydro-D-gluconate; H+; L-Leucine; 3-Oxoadipate; L-alanine-D-glutamate-meso-2,6-diaminoheptanedioate; L-Alanine; Chloride; L-alanine-D-glutamate-meso-2,6-diaminoheptanedioate-D-alanine; 5-Dehydro-D-gluconate; Dextrin; L Arabinitol; 4-Aminobutanoate; Acetaldehyde; Choline; Phosphate; Riboflavin; Ammonium; Aminoimidazole-riboside; 2-Oxoglutarate; L-Malate; D-Alanyl-D-alanine; L-Cysteine; D-Alanine; L-Glutamine; Glycine; L-Serine; L-Arginine; Cys-Gly; N-Acetyl-D-glucosamine(anhydrous)N-Acetylmuramic acid; D Arabinose; Fe3+; L-Lysine; Ornithine; L-Aspartate; L-Phenylalanine; Potassium; Beta-Alanine; Cellobiose; Methanol; Alpha Methyl D glucoside; Beta Methylglucoside; Butyrate (n-C4:0); Benzoate; Calcium; Cellulose (n=6 repeating units); Chorismate; Citrate; Magnesium; Mn2+; Co2+; Zinc; Succinate; CO2; Cytosine; Cu2+; O2; L-Glutamate; Cytidine; Diacetyl; Dihydroxyacetone; Deoxyribose; D-Serine; Fe2+; Folate; D-Fructose; D-Fructuronate; Fumarate; Sn-Glycero-3-phosphoethanolamine; Galactitol; D-Gluconate; D-Glucarate; Beta-1,3/1,4-glucan (Barley, n=6, Glc beta1->3,4 Glc); Beta-1,3/1,4-glucan (Barley, n=4, Glc beta1->3,4 Glc); D-Glyceraldehyde; Glycine betaine; Glycerol; Guanosine; Guanine; Hydrogen sulfide; L-Histidine; 4-Hydroxyphenylacetate; Hypoxanthine; L-Idonate; L-Isoleucine; Myo-Inositol; Laminaribiose; Maltoheptaose; D-Mannose 6-phosphate; Two linked disacharide pentapeptide murein units (uncrosslinked, middle of chain); Two disacharide linked murein units, pentapeptide crosslinked tetrapeptide (A2pm->D-ala) (middle of chain); Two disacharide linked murein units, pentapeptide corsslinked tripeptide (A2pm->A2pm) (middle of chain); Three linked disacharide pentapeptide murein units (uncrosslinked, middle of chain); Three disacharide linked murein units (pentapeptide crosslinked tetrapeptide (A2pm->D-ala) tetrapeptide corsslinked tetrapeptide (A2pm->D-ala)) (middle of chain); Melibiose; L-Methionine; L Methionine S oxide; L-Methionine Sulfoxide; L-methionine-R-sulfoxide; D-Mannitol; Undecaprenyl-diphospho-N-acetylmuramoyl-(N-acetylglucosamine)-L-ala-D-glu-meso-2,6-diaminopimeloyl-D-ala-D-ala; Undecaprenyl diphosphate; NMN; Nicotinamide; Uridine; Undecaprenyl diphosphate galactose-rhamnose-mannose-abequose-acetyl; Phthiocerol dimycocerosate A (Mtb); Putrescine; Sulfate; Urate; L-Tryptophan; L-Tyrosine; L-Valine; Raffinose; Spermidine; D-Sorbitol; Shikimate; Sulfur; Sucrose; Sulfoacetate; Thiamin; Thymidine; Trehalose; Undecaprenyl phosphate; Uracil; Xanthine; Xanthosine; Xylotriose; D-Xylose; Xylobiose; L-Xylulose.
Boundary reactions, cytosol, leaves the system: (2R,4S)-2-methyl-2,3,3,4-tetrahydroxytetrahydrofuran; Siroheme.